A KEGG organism pathway
Organism: Podarcis raffonei (Aeolian wall lizard) (Eukaryotes > Animals > Reptiles > Squamata)
Genes are placed on KEGG's reference pathway by orthology. The organism may not use every step.

## Interactions and regulation (reference wiring, genes placed by orthology)
* COL1A2 group (COL1A2, COL1A1, COL2A1, COL4A5, COL4A6, COL4A3, COL4A4, COL4A2, COL4A1, COL6A2, COL6A1, COL6A3, COL9A2, COL9A1, COL9A3, 128398274 [COL6A], 128398275 [COL6A], 128398394 [COL6A]) activates the complex of ITGB1 + ITGA1.
* LAMC1 group (LAMC1, LAMB1, LAMA1, LAMA2, LAMA3, LAMA5, LAMA4, LAMB2, LAMB3, LAMB4, LAMC2, LAMC3, 128408549 [LAMB2]) activates the complex of ITGB1 + ITGA1.
* COL1A2 group activates the complex of ITGA2 + ITGB1.
* LAMC1 group activates the complex of ITGA2 + ITGB1.
* FN1 activates the complex of ITGA8 + ITGB1.
* VTN activates the complex of ITGA8 + ITGB1.
* TNXB group (TNXB, TNN, TNR, TNC) activates the complex of ITGA8 + ITGB1.
* The complex of NPNT + FREM1/128415683 [FREM1_2] + FRAS1 activates the complex of ITGA8 + ITGB1.
* VTN activates the complex of ITGAV + ITGB3.
* FN1 activates the complex of ITGAV + ITGB3.
* VWF activates the complex of ITGAV + ITGB3.
* SPP1 activates the complex of ITGAV + ITGB3.
* IBSP activates the complex of ITGAV + ITGB3.
* MEPE activates the complex of ITGAV + ITGB3.
* COL1A2 group activates SDC1/SDC4.
* FN1 activates SDC1/SDC4.
* CHAD activates the complex of ITGA2 + ITGB1.
* LAMC1 group activates the complex of ITGA3 + ITGB1.
* RELN activates the complex of ITGA3 + ITGB1.
* THBS1 group (THBS1, THBS4, THBS3, THBS2, COMP) activates the complex of ITGA3 + ITGB1.
* COL1A2 group activates the complex of ITGA3 + ITGB1.
* TNXB group activates the complex of ITGA9 + ITGB1.
* SPP1 activates the complex of ITGA9 + ITGB1.
* COL1A2 group activates the complex of ITGA9 + ITGB1.
* LAMC1 group activates the complex of ITGA9 + ITGB1.
* TNXB group activates the complex of ITGAV + ITGB3.
* THBS1 group activates the complex of ITGAV + ITGB3.
* VTN activates the complex of ITGA2B + ITGB3.
* FN1 activates the complex of ITGA2B + ITGB3.
* VWF activates the complex of ITGA2B + ITGB3.
* THBS1 group activates the complex of ITGA2B + ITGB3.
* THBS1 group activates SDC1/SDC4.
* TNXB group activates SDC1/SDC4.
* LAMC1 group activates SV2B/SV2A/SV2C.
* FN1 activates the complex of ITGA3 + ITGB1.
* FN1 activates the complex of ITGA4 + ITGB1.
* SPP1 activates the complex of ITGA4 + ITGB1.
* COL1A2 group activates the complex of ITGA10 + ITGB1.
* COL1A2 group activates the complex of ITGA11 + ITGB1.
* FN1 activates the complex of ITGAV + ITGB1.
* VTN activates the complex of ITGAV + ITGB5.
* IBSP activates the complex of ITGAV + ITGB5.
* SPP1 activates the complex of ITGAV + ITGB5.
* FN1 activates the complex of ITGB6 + ITGAV.
* THBS1 group activates CD36.
* VWF activates the complex of GP9/128408265 [GP9] + GP1BB + GP1BA.
* FN1 activates the complex of ITGA5 + ITGB1.
* LAMC1 group activates the complex of ITGA6 + ITGB1.
* SPP1 activates the complex of ITGAV + ITGB1.
* VTN activates the complex of ITGAV + ITGB1.
* TNXB group activates the complex of ITGB6 + ITGAV.
* COL1A2 group activates the complex of ITGB8 + ITGAV.
* FN1 activates the complex of ITGB8 + ITGAV.
* LAMC1 group activates the complex of ITGB8 + ITGAV.
* LAMC1 group activates DAG1.
* AGRN activates DAG1.
* HSPG2 activates DAG1.
* THBS1 group activates CD47.
* LAMC1 group activates the complex of ITGA7 + ITGB1.
* FN1 activates the complex of ITGA4 + ITGB7.
* VTN activates the complex of ITGB8 + ITGAV.
* LAMC1 group activates the complex of ITGB4 + ITGA6.
* HMMR is linked to Hyaluronic acid via Hyaluronic acid.

## Genes
* COL1A2 (128424102): collagen alpha-2(I) chain isoform X1 [K06236]
* COL1A1 (128399601): collagen alpha-1(I) chain isoform X1 [K06236]
* COL2A1 (128405942): collagen alpha-1(II) chain isoform X1 [K19719]
* COL4A5 (128406468): collagen alpha-5(IV) chain isoform X1 [K06237]
* COL4A6 (128406469): collagen alpha-6(IV) chain isoform X1 [K06237]
* COL4A3 (128414587): collagen alpha-3(IV) chain [K06237]
* COL4A4 (128414588): collagen alpha-4(IV) chain isoform X1 [K06237]
* COL4A2 (128409820): collagen alpha-2(IV) chain isoform X1 [K06237]
* COL4A1 (128409821): collagen alpha-1(IV) chain [K06237]
* 128398274: collagen alpha-6(VI) chain-like [K06238]
* 128398275: collagen alpha-6(VI) chain-like [K06238]
* 128398394: collagen alpha-6(VI) chain-like [K06238]
* COL6A2 (128400356): collagen alpha-2(VI) chain isoform X1 [K06238]
* COL6A1 (128400363): collagen alpha-1(VI) chain [K06238]
* COL6A3 (128400440): collagen alpha-3(VI) chain isoform X1 [K06238]
* COL9A2 (128418842): collagen alpha-2(IX) chain [K08131]
* COL9A1 (128410239): collagen alpha-1(IX) chain isoform X1 [K08131]
* COL9A3 (128416554): collagen alpha-3(IX) chain [K08131]
* LAMA1 (128417598): laminin subunit alpha-1 [K05637]
* LAMA2 (128410525): laminin subunit alpha-2 isoform X1 [K05637]
* LAMA3 (128417553): laminin subunit alpha-3 [K06240]
* LAMA5 (128416543): laminin subunit alpha-5 isoform X1 [K06240]
* LAMA4 (128410449): laminin subunit alpha-4 [K06241]
* LAMB1 (128422288): laminin subunit beta-1 isoform X1 [K05636]
* 128408549: laminin subunit beta-2-like [K06243]
* LAMB2 (128408550): laminin subunit beta-2 [K06243]
* LAMB3 (128416157): laminin subunit beta-3 [K06244]
* LAMB4 (128422287): laminin subunit beta-4 isoform X1 [K06245]
* LAMC1 (128415085): laminin subunit gamma-1 [K05635]
* LAMC2 (128415194): laminin subunit gamma-2 [K06246]
* LAMC3 (128406994): laminin subunit gamma-3 isoform X1 [K06247]
* CHAD (128407431): chondroadherin [K06248]
* RELN (128422116): reelin [K06249; EC 3.4.21.-]
* THBS1 (128410615): thrombospondin-1 [K16857]
* THBS4 (128423093): thrombospondin-4 isoform X1 [K04659]
* THBS3 (128403554): thrombospondin-3 isoform X1 [K04659]
* THBS2 (128410768): thrombospondin-2 [K04659]
* COMP (128405646): cartilage oligomeric matrix protein [K04659]
* FN1 (128401392): fibronectin isoform X1 [K05717]
* SPP1 (128421386): osteopontin [K06250]
* VTN (128402348): vitronectin isoform X1 [K06251]
* TNXB (128408969): tenascin-X isoform X1 [K06252]
* TNN (128415250): tenascin-N [K06252]
* TNR (128415254): tenascin-R [K06252]
* TNC (128406231): tenascin isoform X1 [K06252]
* NPNT (128421294): nephronectin isoform X1 [K06824]
* FRAS1 (128421487): extracellular matrix organizing protein FRAS1 [K23379]
* FREM1 (128404682): FRAS1-related extracellular matrix protein 1 isoform X1 [K23380]
* 128415683: FRAS1-related extracellular matrix protein 1-like isoform X1 [K23380]
* VWF (128413579): von Willebrand factor [K03900]
* IBSP (128421389): bone sialoprotein 2 [K06253]
* MEPE (128421387): matrix extracellular phosphoglycoprotein [K26442]
* AGRN (128419746): agrin isoform X1 [K06254]
* HSPG2 (128419856): basement membrane-specific heparan sulfate proteoglycan core protein isoform X1 [K06255]
* ITGA1 (128423015): integrin alpha-1 [K06480]
* ITGA2 (128423272): integrin alpha-2 [K06481]
* ITGA2B (128399248): integrin alpha-IIb [K06476]
* ITGA3 (128399674): integrin alpha-3 [K06482]
* ITGA4 (128423940): integrin alpha-4 [K06483]
* ITGA5 (128404480): integrin alpha-5 isoform X1 [K06484]
* ITGA6 (128398427): integrin alpha-6 isoform X1 [K06485]
* ITGA7 (128407162): integrin alpha-7 isoform X1 [K06583]
* ITGA8 (128423910): integrin alpha-8 isoform X1 [K06584]
* ITGA9 (128398439): LOW QUALITY PROTEIN: integrin alpha-9 [K06585]
* ITGA10 (128404459): integrin alpha-10 isoform X1 [K06586]
* ITGA11 (128401965): integrin alpha-11 [K06587]
* ITGAV (128423745): integrin alpha-V [K06487]
* ITGB1 (128398449): integrin beta-1 isoform X1 [K05719]
* ITGB3 (128400946): integrin beta-3 [K06493]
* ITGB4 (128407498): integrin beta-4 isoform X1 [K06525]
* ITGB5 (128421471): integrin beta-5 [K06588]
* ITGB6 (128423144): integrin beta-6 [K06589]
* ITGB7 (128406113): integrin beta-7 isoform X1 [K06590]
* ITGB8 (128424225): integrin beta-8 isoform X1 [K06591]
* SDC1 (128410122): syndecan-1 [K06257]
* SDC4 (128416386): syndecan-4 [K16338]
* SV2B (128401566): synaptic vesicle glycoprotein 2B [K06258]
* SV2A (128404084): synaptic vesicle glycoprotein 2A [K06258]
* SV2C (128423023): synaptic vesicle glycoprotein 2C isoform X1 [K06258]
* CD36 (128422318): platelet glycoprotein 4 isoform X1 [K06259]
* GP1BA (128400698): platelet glycoprotein Ib alpha chain [K06261]
* GP1BB (128404035): platelet glycoprotein Ib beta chain isoform X1 [K06262]
* 128408265: platelet glycoprotein IX-like [K06263]
* GP9 (128408266): platelet glycoprotein IX [K06263]
* DAG1 (128408105): dystroglycan 1 [K06265]
* CD47 (128412833): leukocyte surface antigen CD47 isoform X1 [K06266]
* HMMR (128407733): hyaluronan mediated motility receptor isoform X1 [K06267]

## Compounds on the reference map, across all species
Hyaluronic acid

This pathway is ECM-receptor interaction - Podarcis raffonei (Aeolian wall lizard).
KEGG pathway praf04512
Class: Environmental Information Processing > Signaling molecules and interaction

The extracellular matrix (ECM) consists of a complex mixture of structural and functional macromolecules and serves an important role in tissue and organ morphogenesis and in the maintenance of cell and tissue structure and function. Specific interactions between cells and the ECM are mediated by transmembrane molecules, mainly integrins and perhaps also proteoglycans, CD36, or other cell-surface-associated components. These interactions lead to a direct or indirect control of cellular activities such as adhesion, migration, differentiation, proliferation, and apoptosis. In addition, integrins function as mechanoreceptors and provide a force-transmitting physical link between the ECM and the cytoskeleton. Integrins are a family of glycosylated, heterodimeric transmembrane adhesion receptors that consist of noncovalently bound alpha- and beta-subunits.

## Related pathways
* Focal adhesion
